Sulfur relay system - Halostagnicola larsenii
KEGG pathway hlr04122
Organism: Halostagnicola larsenii (Prokaryotes > Archaea > Methanobacteriota > Halostagnicola)
Genes are placed on KEGG's reference pathway by orthology. The organism may not use every step.
Class: Genetic Information Processing > Folding, sorting and degradation

Interactions and regulation (reference wiring, genes placed by orthology)
- Key: -> activation, -| inhibition, => induced expression, =| repressed expression, --- binding, -+- dissociation, ..> indirect effect, -/- lost interaction, ... state change.
- HALLA_01930 [moaD] group (HALLA_01930 [moaD], HALLA_02770 [moaD], HALLA_06645 [moaD], HALLA_07040 [moaD]) -> HALLA_17825 [MOCS2B]

Genes
- HALLA_05340: thiosulfate sulfurtransferase [K01011; EC 2.8.1.1, 2.8.1.2]
- HALLA_05345: thiosulfate sulfurtransferase [K01011; EC 2.8.1.1, 2.8.1.2]
- HALLA_17825: molybdopterin-guanine dinucleotide biosynthesis protein MoaE [K03635; EC 2.8.1.12]
- HALLA_13825: radical SAM protein [K03639; EC 4.1.99.22]
- HALLA_01930: hypothetical protein [K03636]
- HALLA_02770: hypothetical protein [K03636]
- HALLA_06645: molybdopterin converting factor [K03636]
- HALLA_07040: hypothetical protein [K03636]
- HALLA_15255: molybdenum cofactor biosynthesis protein MoaC [K03637; EC 4.6.1.17]
- HALLA_06400: molybdenum cofactor biosynthesis protein MoaB [K03638; EC 2.7.7.75]
- HALLA_08735: molybdenum cofactor biosynthesis protein MoaB [K03638; EC 2.7.7.75]
- HALLA_11150: tRNA sulfurtransferase [K03151; EC 2.8.1.4]
- HALLA_19215: hypothetical protein [K03154]
